Signalling family: MAG signalling
Organism: Danio rerio
Source: CellChatDB

Ligand -> receptor pairs (+ joins subunits):
1. mag -> mag (cell-cell contact; KEGG: mmu04514)

Ligand-side genes: mag
Receptor genes: mag